Pyridoxal phosphate biosynthesis in Streptococcus mutans GS-5

Genome GCF_000271865.1 (Bacilli); 1 of 8 orthologous groups present.

- pdxK, Pyridoxal/pyridoxine/pyridoxamine kinase (COG2240; EC 2.7.1.35): SMUGS5_RS04295 (WP_014834951.1, 283 aa)
Not found in this genome: PdxB (COG1052), dxs (COG1154), pdxA (COG1995), pdxJ (COG0854), pdxH (COG0259), SNZ1 (COG0214), SNZ2 (COG0311)
